MapMan bin: RNA processing > RNA modification > tRNA methylation > TRM6-TRM61 tRNA adenosine-methyltransferase complex > component TRM61
Species: Digitaria exilis
Database: MapMan bin assignment (PLAZA 5.0)
Identifier: 16.5.7.1.1
Parent bin: RNA processing > RNA modification > tRNA methylation > TRM6-TRM61 tRNA adenosine-methyltransferase complex

Genes assigned to this bin (2):
- DexiUA01G0028130
- Dexi7A01G0002770
